Propanoyl-CoA degradation in Gorilla gorilla gorilla

Class: Metabolic intermediate metabolism. Proteins placed by automatic annotation (unreviewed entries).

Sub-pathway: succinyl-CoA from propanoyl-CoA
Step 1 of 3: propionyl-CoA carboxylase (EC 6.4.1.3). Genes: PCCA (G3R9X1)
  propanoyl-CoA + hydrogencarbonate + ATP = (S)-methylmalonyl-CoA + ADP + phosphate + H(+) [RHEA:23720]
  butanoyl-CoA + hydrogencarbonate + ATP = (2S)-ethylmalonyl-CoA + ADP + phosphate + H(+) [RHEA:59520]
